Organism: Oryza glaberrima
Source: PlantRegMap (part 13 of 16)

Genes with the motif in their promoter, continued:
ORGLA07G0154400, ORGLA07G0154500, ORGLA07G0154600, ORGLA07G0154900, ORGLA07G0155000, ORGLA07G0155100, ORGLA07G0155300, ORGLA07G0155500, ORGLA07G0155600, ORGLA07G0155800, ORGLA07G0155900, ORGLA07G0156000, ORGLA07G0156100, ORGLA07G0156200, ORGLA07G0156300, ORGLA07G0156400, ORGLA07G0156500, ORGLA07G0156600, ORGLA07G0156700, ORGLA07G0156900, ORGLA07G0157000, ORGLA07G0157100, ORGLA07G0157200, ORGLA07G0157300, ORGLA07G0157500,
ORGLA07G0157600, ORGLA07G0157800, ORGLA07G0157900, ORGLA07G0158000, ORGLA07G0158100, ORGLA07G0158200, ORGLA07G0158400, ORGLA07G0158500, ORGLA07G0158600, ORGLA07G0158700, ORGLA07G0158800, ORGLA07G0159400, ORGLA07G0159700, ORGLA07G0159900, ORGLA07G0160000, ORGLA07G0160100, ORGLA07G0160200, ORGLA07G0160300, ORGLA07G0160400, ORGLA07G0160600, ORGLA07G0160700, ORGLA07G0160900, ORGLA07G0161000, ORGLA07G0161100, ORGLA07G0161200,
ORGLA07G0161500, ORGLA07G0161700, ORGLA07G0161800, ORGLA07G0161900, ORGLA07G0162000, ORGLA07G0162100, ORGLA07G0162200, ORGLA07G0162300, ORGLA07G0162400, ORGLA07G0162600, ORGLA07G0163300, ORGLA07G0163400, ORGLA07G0163500, ORGLA07G0163900, ORGLA07G0164000, ORGLA07G0164100, ORGLA07G0164500, ORGLA07G0164600, ORGLA07G0164700, ORGLA07G0164800, ORGLA07G0164900, ORGLA07G0165000, ORGLA07G0165300, ORGLA07G0165400, ORGLA07G0165500,
ORGLA07G0165600, ORGLA07G0165700, ORGLA07G0165800, ORGLA07G0166000, ORGLA07G0166100, ORGLA07G0166200, ORGLA07G0166300, ORGLA07G0166400, ORGLA07G0166600, ORGLA07G0166700, ORGLA07G0166800, ORGLA07G0167000, ORGLA07G0167200, ORGLA07G0167400, ORGLA07G0167500, ORGLA07G0167600, ORGLA07G0167800, ORGLA07G0168000, ORGLA07G0168300, ORGLA07G0168400, ORGLA07G0168500, ORGLA07G0168600, ORGLA07G0168700, ORGLA07G0168800, ORGLA07G0168900,
ORGLA07G0169000, ORGLA07G0169100, ORGLA07G0169200, ORGLA07G0169300, ORGLA07G0169400, ORGLA07G0169500, ORGLA07G0169600, ORGLA07G0169800, ORGLA07G0170000, ORGLA07G0170100, ORGLA07G0170200, ORGLA07G0170300, ORGLA07G0170400, ORGLA07G0170500, ORGLA07G0170600, ORGLA07G0170900, ORGLA07G0171000, ORGLA07G0171400, ORGLA07G0171500, ORGLA07G0171600, ORGLA07G0171700, ORGLA07G0171800, ORGLA07G0171900, ORGLA07G0172200, ORGLA07G0172300,
ORGLA07G0172400, ORGLA07G0172500, ORGLA07G0172600, ORGLA07G0172900, ORGLA07G0173000, ORGLA07G0173400, ORGLA07G0173500, ORGLA07G0173700, ORGLA07G0173800, ORGLA07G0174100, ORGLA07G0174300, ORGLA07G0174400, ORGLA07G0174500, ORGLA07G0174600, ORGLA07G0175000, ORGLA07G0175100, ORGLA07G0175200, ORGLA07G0175400, ORGLA07G0175500, ORGLA07G0175600, ORGLA07G0175700, ORGLA07G0176000, ORGLA07G0176100, ORGLA07G0176400, ORGLA07G0176500,
ORGLA07G0176700, ORGLA07G0176800, ORGLA07G0177000, ORGLA07G0177100, ORGLA07G0177200, ORGLA07G0177400, ORGLA07G0177500, ORGLA07G0177600, ORGLA07G0177700, ORGLA07G0177900, ORGLA07G0178100, ORGLA07G0178200, ORGLA07G0178300, ORGLA07G0178400, ORGLA07G0178600, ORGLA07G0178700, ORGLA07G0178800, ORGLA07G0179000, ORGLA07G0179200, ORGLA07G0179300, ORGLA07G0179400, ORGLA07G0179500, ORGLA07G0179800, ORGLA07G0179900, ORGLA07G0180000,
ORGLA07G0180200, ORGLA07G0180300, ORGLA07G0180400, ORGLA07G0180700, ORGLA07G0180800, ORGLA07G0181200, ORGLA07G0181700, ORGLA07G0181900, ORGLA07G0182000, ORGLA07G0182100, ORGLA07G0182200, ORGLA07G0182300, ORGLA07G0182400, ORGLA07G0182500, ORGLA07G0182600, ORGLA07G0182700, ORGLA07G0182800, ORGLA07G0183100, ORGLA07G0183300, ORGLA07G0183800, ORGLA07G0183900, ORGLA07G0184000, ORGLA07G0184500, ORGLA07G0184600, ORGLA07G0184700,
ORGLA07G0184800, ORGLA07G0185000, ORGLA07G0185100, ORGLA07G0185200, ORGLA07G0185300, ORGLA07G0185400, ORGLA07G0185500, ORGLA07G0186000, ORGLA07G0186100, ORGLA07G0186200, ORGLA07G0186400, ORGLA07G0186500, ORGLA07G0186600, ORGLA07G0186700, ORGLA07G0186800, ORGLA07G0186900, ORGLA07G0187000, ORGLA07G0187200, ORGLA07G0187300, ORGLA07G0187400, ORGLA07G0187600, ORGLA07G0187700, ORGLA07G0188000, ORGLA07G0188100, ORGLA07G0188200,
ORGLA07G0188500, ORGLA07G0188600, ORGLA07G0188900, ORGLA07G0189000, ORGLA07G0189200, ORGLA07G0189300, ORGLA07G0189400, ORGLA07G0189600, ORGLA07G0189800, ORGLA07G0189900, ORGLA07G0190000, ORGLA07G0190300, ORGLA07G0190600, ORGLA07G0190700, ORGLA07G0191400, ORGLA07G0191500, ORGLA07G0191600, ORGLA07G0191700, ORGLA07G0191900, ORGLA07G0192000, ORGLA07G0192100, ORGLA07G0192300, ORGLA07G0192400, ORGLA07G0192600, ORGLA07G0192800,
ORGLA07G0192900, ORGLA07G0193000, ORGLA07G0193100, ORGLA07G0193300, ORGLA07G0193400, ORGLA07G0193500, ORGLA07G0193600, ORGLA07G0193700, ORGLA07G0193800, ORGLA07G0193900, ORGLA07G0194000, ORGLA07G0194100, ORGLA07G0194200, ORGLA07G0194300, ORGLA07G0194400, ORGLA07G0194600, ORGLA07G0194800, ORGLA07G0195000, ORGLA07G0195100, ORGLA07G0195300, ORGLA07G0195400, ORGLA07G0195500, ORGLA07G0195600, ORGLA07G0195700, ORGLA07G0195800,
ORGLA07G0196000, ORGLA07G0196100, ORGLA07G0196200, ORGLA07G0196300, ORGLA07G0196600, ORGLA07G0196700, ORGLA07G0196800, ORGLA07G0196900, ORGLA07G0197200, ORGLA07G0197400, ORGLA07G0198300, ORGLA07G0198900, ORGLA07G0199000, ORGLA07G0199200, ORGLA07G0199300, ORGLA07G0199600, ORGLA07G0199700, ORGLA07G0199900, ORGLA07G0200400, ORGLA07G0200600, ORGLA07G0200700, ORGLA07G0200800, ORGLA07G0201000, ORGLA07G0201100, ORGLA07G0201200,
ORGLA07G0201400, ORGLA07G0201500, ORGLA07G0201600, ORGLA07G0201900, ORGLA07G0202300, ORGLA07G0202400, ORGLA07G0202600, ORGLA07G0202700, ORGLA07G0202800, ORGLA07G0202900, ORGLA07G0203000, ORGLA07G0203100, ORGLA07G0203400, ORGLA07G0203600, ORGLA07G0203800, ORGLA07G0203900, ORGLA07G0204000, ORGLA07G0204100, ORGLA07G0204300, ORGLA07G0204400, ORGLA07G0204500, ORGLA07G0204700, ORGLA07G0204900, ORGLA07G0205000, ORGLA07G0205100,
ORGLA07G0205800, ORGLA07G0206400, ORGLA07G0206500, ORGLA07G0207100, ORGLA07G0207200, ORGLA07G0207400, ORGLA07G0207500, ORGLA07G0207600, ORGLA07G0207700, ORGLA07G0207800, ORGLA07G0207900, ORGLA07G0208200, ORGLA07G0208400, ORGLA07G0208500, ORGLA07G0208600, ORGLA07G0208700, ORGLA07G0208900, ORGLA07G0209200, ORGLA07G0209300, ORGLA07G0209400, ORGLA07G0209500, ORGLA07G0209600, ORGLA07G0209800, ORGLA07G0210000, ORGLA07G0210100,
ORGLA07G0210300, ORGLA07G0210500, ORGLA07G0210600, ORGLA07G0210700, ORGLA07G0210800, ORGLA07G0211000, ORGLA07G0211100, ORGLA07G0211400, ORGLA07G0211800, ORGLA07G0212000, ORGLA07G0212300, ORGLA07G0212400, ORGLA07G0213000, ORGLA07G0213100, ORGLA07G0213200, ORGLA07G0213400, ORGLA07G0213600, ORGLA07G0213800, ORGLA07G0214000, ORGLA07G0214200, ORGLA07G0214400, ORGLA07G0214500, ORGLA07G0214700, ORGLA07G0215000, ORGLA07G0215100,
ORGLA07G0215400, ORGLA07G0215600, ORGLA07G0215700, ORGLA07G0215800, ORGLA07G0216000, ORGLA07G0216100, ORGLA07G0216300, ORGLA07G0216400, ORGLA07G0216500, ORGLA07G0216600, ORGLA07G0216700, ORGLA07G0216800, ORGLA07G0216900, ORGLA07G0217000, ORGLA07G0217100, ORGLA07G0217200, ORGLA07G0217300, ORGLA07G0217400, ORGLA07G0217500, ORGLA07G0217600, ORGLA07G0217700, ORGLA07G0217800, ORGLA07G0218100, ORGLA07G0218200, ORGLA07G0218400,
ORGLA07G0218500, ORGLA07G0218700, ORGLA07G0219000, ORGLA07G0219100, ORGLA07G0219400, ORGLA07G0220000, ORGLA07G0220100, ORGLA07G0220200, ORGLA07G0220300, ORGLA07G0220400, ORGLA07G0220600, ORGLA07G0220700, ORGLA07G0220800, ORGLA07G0220900, ORGLA07G0221100, ORGLA07G0221800, ORGLA07G0222200, ORGLA07G0222300, ORGLA07G0222400, ORGLA07G0222500, ORGLA07G0222600, ORGLA07G0222800, ORGLA07G0222900, ORGLA07G0223200, ORGLA07G0223300,
ORGLA07G0223700, ORGLA07G0224000, ORGLA07G0224100, ORGLA07G0224400, ORGLA07G0224500, ORGLA07G0224800, ORGLA07G0224900, ORGLA07G0225000, ORGLA07G0225100, ORGLA07G0225300, ORGLA07G0225400, ORGLA07G0225700, ORGLA07G0226400, ORGLA07G0226500, ORGLA07G0227300, ORGLA07G0227400, ORGLA07G0227500, ORGLA07G0227700, ORGLA07G0227800, ORGLA07G0228000, ORGLA07G0228200, ORGLA07G0228500, ORGLA07G0228600, ORGLA07G0229400, ORGLA07G0229500,
ORGLA07G0229700, ORGLA07G0229800, ORGLA07G0230200, ORGLA07G0230300, ORGLA07G0230400, ORGLA07G0230500, ORGLA07G0230600, ORGLA07G0230800, ORGLA07G0230900, ORGLA07G0231300, ORGLA07G0231800, ORGLA07G0231900, ORGLA07G0232400, ORGLA07G0232600, ORGLA07G0232700, ORGLA07G0232800, ORGLA07G0233100, ORGLA07G0233500, ORGLA07G0233700, ORGLA07G0234100, ORGLA07G0234400, ORGLA07G0234700, ORGLA07G0234800, ORGLA07G0234900, ORGLA07G0235000,
ORGLA07G0235200, ORGLA07G0235300, ORGLA07G0235400, ORGLA07G0235500, ORGLA07G0235800, ORGLA07G0236000, ORGLA07G0236300, ORGLA07G0236500, ORGLA07G0236600, ORGLA07G0236800, ORGLA07G0236900, ORGLA07G0237600, ORGLA07G0237700, ORGLA07G0238000, ORGLA07G0238300, ORGLA07G0238400, ORGLA07G0238600, ORGLA07G0238900, ORGLA07G0239000, ORGLA07G0240100, ORGLA07G0240400, ORGLA07G0240800, ORGLA07G0241200, ORGLA07G0241400, ORGLA07G0241500,
ORGLA07G0242000, ORGLA07G0242300, ORGLA07G0242400, ORGLA07G0242900, ORGLA07G0243000, ORGLA07G0243200, ORGLA07G0243300, ORGLA07G0243400, ORGLA07G0243600, ORGLA07G0243700, ORGLA07G0243800, ORGLA07G0243900, ORGLA07G0244000, ORGLA07G0244100, ORGLA07G0244400, ORGLA07G0244700, ORGLA07G0244900, ORGLA07G0245000, ORGLA07G0245200, ORGLA07G0245300, ORGLA07G0245500, ORGLA07G0245600, ORGLA07G0245800, ORGLA07G0245900, ORGLA07G0246000,
ORGLA07G0246200, ORGLA07G0246400, ORGLA07G0246500, ORGLA07G0246600, ORGLA07G0247000, ORGLA07G0247200, ORGLA07G0247300, ORGLA07G0247400, ORGLA07G0247700, ORGLA07G0247900, ORGLA07G0248000, ORGLA07G0248300, ORGLA07G0248600, ORGLA07G0248700, ORGLA07G0249300, ORGLA07G0249400, ORGLA07G0249600, ORGLA07G0249700, ORGLA07G0249900, ORGLA07G0250000, ORGLA07G0250100, ORGLA07G0250400, ORGLA07G0250500, ORGLA07G0250800, ORGLA07G0250900,
ORGLA07G0251000, ORGLA07G0251100, ORGLA07G0251200, ORGLA07G0251300, ORGLA07G0251400, ORGLA07G0251500, ORGLA07G0251600, ORGLA07G0251700, ORGLA07G0252000, ORGLA07G0252200, ORGLA07G0252300, ORGLA07G0252400, ORGLA07G0252700, ORGLA07G0253000, ORGLA07G0253100, ORGLA07G0253600, ORGLA07G0253700, ORGLA07G0253800, ORGLA07G0253900, ORGLA07G0254200, ORGLA07G0254300, ORGLA07G0254500, ORGLA07G0254700, ORGLA07G0254900, ORGLA07G0255000,
ORGLA07G0255600, ORGLA07G0255700, ORGLA07G0255900, ORGLA07G0256200, ORGLA07G0256300, ORGLA07G0256600, ORGLA07G0256900, ORGLA07G0257000, ORGLA07G0257100, ORGLA07G0257200, ORGLA07G0257400, ORGLA07G0257500, ORGLA07G0257900, ORGLA07G0258100, ORGLA07G0258200, ORGLA07G0258300, ORGLA07G0258600, ORGLA07G0259000, ORGLA07G0259200, ORGLA07G0259300, ORGLA07G0259400, ORGLA07G0259500, ORGLA07G0259600, ORGLA07G0259900, ORGLA07G0260000,
ORGLA07G0260200, ORGLA07G0260400, ORGLA07G0260500, ORGLA07G0260600, ORGLA07G0260900, ORGLA07G0261000, ORGLA07G0261100, ORGLA07G0261300, ORGLA07G0261400, ORGLA07G0261500, ORGLA07G0261600, ORGLA07G0261700, ORGLA07G0262000, ORGLA07G0262400, ORGLA07G0262700, ORGLA07G0262800, ORGLA07G0262900, ORGLA07G0263000, ORGLA07G0263200, ORGLA07G0263600, ORGLA07G0263900, ORGLA07G0264000, ORGLA07G0264100, ORGLA07G0264300, ORGLA07G0264500,
ORGLA07G0264700, ORGLA07G0264800, ORGLA07G0265200, ORGLA07G0265500, ORGLA07G0265600, ORGLA07G0265700, ORGLA07G0265800, ORGLA07G0265900, ORGLA07G0266000, ORGLA07G0266100, ORGLA07G0266200, ORGLA07G0266300, ORGLA07G0266600, ORGLA07G0266800, ORGLA07G0266900, ORGLA07G0267000, ORGLA07G0267100, ORGLA07G0267200, ORGLA07G0267300, ORGLA07G0267500, ORGLA07G0268100, ORGLA07G0268300, ORGLA07G0268500, ORGLA07G0268600, ORGLA07G0268700,
ORGLA07G0268800, ORGLA07G0269000, ORGLA08G0000200, ORGLA08G0000300, ORGLA08G0000400, ORGLA08G0000500, ORGLA08G0000800, ORGLA08G0000900, ORGLA08G0001000, ORGLA08G0001200, ORGLA08G0001300, ORGLA08G0001400, ORGLA08G0001500, ORGLA08G0001800, ORGLA08G0001900, ORGLA08G0002000, ORGLA08G0002800, ORGLA08G0002900, ORGLA08G0003100, ORGLA08G0003300, ORGLA08G0003400, ORGLA08G0003500, ORGLA08G0003600, ORGLA08G0003700, ORGLA08G0003800,
ORGLA08G0003900, ORGLA08G0004000, ORGLA08G0004100, ORGLA08G0004200, ORGLA08G0004300, ORGLA08G0004400, ORGLA08G0004500, ORGLA08G0004600, ORGLA08G0005100, ORGLA08G0005200, ORGLA08G0005300, ORGLA08G0005400, ORGLA08G0005500, ORGLA08G0005600, ORGLA08G0005700, ORGLA08G0005800, ORGLA08G0005900, ORGLA08G0006200, ORGLA08G0006500, ORGLA08G0006700, ORGLA08G0006800, ORGLA08G0006900, ORGLA08G0007000, ORGLA08G0007100, ORGLA08G0007200,
ORGLA08G0007300, ORGLA08G0007400, ORGLA08G0007700, ORGLA08G0007900, ORGLA08G0008000, ORGLA08G0008100, ORGLA08G0008500, ORGLA08G0008600, ORGLA08G0008800, ORGLA08G0008900, ORGLA08G0009400, ORGLA08G0009500, ORGLA08G0010300, ORGLA08G0010700, ORGLA08G0010800, ORGLA08G0010900, ORGLA08G0011000, ORGLA08G0011100, ORGLA08G0011300, ORGLA08G0011400, ORGLA08G0011500, ORGLA08G0011900, ORGLA08G0012000, ORGLA08G0012100, ORGLA08G0012200,
ORGLA08G0012300, ORGLA08G0012400, ORGLA08G0012600, ORGLA08G0012900, ORGLA08G0013000, ORGLA08G0013300, ORGLA08G0013400, ORGLA08G0013500, ORGLA08G0013700, ORGLA08G0014000, ORGLA08G0014300, ORGLA08G0014400, ORGLA08G0014700, ORGLA08G0015100, ORGLA08G0015200, ORGLA08G0015300, ORGLA08G0015500, ORGLA08G0015700, ORGLA08G0015800, ORGLA08G0015900, ORGLA08G0016100, ORGLA08G0016300, ORGLA08G0016500, ORGLA08G0016600, ORGLA08G0017000,
ORGLA08G0017100, ORGLA08G0017300, ORGLA08G0017400, ORGLA08G0017500, ORGLA08G0017700, ORGLA08G0017800, ORGLA08G0017900, ORGLA08G0018000, ORGLA08G0018100, ORGLA08G0018400, ORGLA08G0018500, ORGLA08G0018600, ORGLA08G0018900, ORGLA08G0019000, ORGLA08G0019400, ORGLA08G0019500, ORGLA08G0019900, ORGLA08G0020000, ORGLA08G0020100, ORGLA08G0020200, ORGLA08G0020300, ORGLA08G0020600, ORGLA08G0020700, ORGLA08G0020800, ORGLA08G0020900,
ORGLA08G0021000, ORGLA08G0021200, ORGLA08G0021300, ORGLA08G0021400, ORGLA08G0021500, ORGLA08G0021600, ORGLA08G0021800, ORGLA08G0021900, ORGLA08G0022000, ORGLA08G0022200, ORGLA08G0022400, ORGLA08G0022500, ORGLA08G0022600, ORGLA08G0022700, ORGLA08G0022800, ORGLA08G0023500, ORGLA08G0023600, ORGLA08G0023800, ORGLA08G0024000, ORGLA08G0024100, ORGLA08G0024200, ORGLA08G0024300, ORGLA08G0024400, ORGLA08G0024600, ORGLA08G0024800,
ORGLA08G0025000, ORGLA08G0025400, ORGLA08G0025600, ORGLA08G0025700, ORGLA08G0025900, ORGLA08G0026000, ORGLA08G0026100, ORGLA08G0026200, ORGLA08G0026400, ORGLA08G0026500, ORGLA08G0026600, ORGLA08G0026900, ORGLA08G0027100, ORGLA08G0027200, ORGLA08G0027300, ORGLA08G0027400, ORGLA08G0027500, ORGLA08G0027600, ORGLA08G0027900, ORGLA08G0028000, ORGLA08G0028100, ORGLA08G0028200, ORGLA08G0028300, ORGLA08G0028400, ORGLA08G0028500,
ORGLA08G0028900, ORGLA08G0029000, ORGLA08G0029300, ORGLA08G0029400, ORGLA08G0029600, ORGLA08G0029700, ORGLA08G0029800, ORGLA08G0030000, ORGLA08G0030100, ORGLA08G0030300, ORGLA08G0030400, ORGLA08G0030500, ORGLA08G0030700, ORGLA08G0030800, ORGLA08G0031000, ORGLA08G0031100, ORGLA08G0031200, ORGLA08G0031300, ORGLA08G0031600, ORGLA08G0031700, ORGLA08G0031800, ORGLA08G0031900, ORGLA08G0032000, ORGLA08G0032100, ORGLA08G0032200,
ORGLA08G0032300, ORGLA08G0032400, ORGLA08G0032500, ORGLA08G0032600, ORGLA08G0032900, ORGLA08G0033000, ORGLA08G0033100, ORGLA08G0033200, ORGLA08G0033500, ORGLA08G0033600, ORGLA08G0034000, ORGLA08G0034200, ORGLA08G0034300, ORGLA08G0034600, ORGLA08G0034700, ORGLA08G0034800, ORGLA08G0034900, ORGLA08G0035200, ORGLA08G0035400, ORGLA08G0035900, ORGLA08G0036200, ORGLA08G0036400, ORGLA08G0036600, ORGLA08G0036700, ORGLA08G0036900,
ORGLA08G0037200, ORGLA08G0037300, ORGLA08G0037400, ORGLA08G0037500, ORGLA08G0037800, ORGLA08G0037900, ORGLA08G0038000, ORGLA08G0038100, ORGLA08G0038400, ORGLA08G0038800, ORGLA08G0039000, ORGLA08G0039300, ORGLA08G0039400, ORGLA08G0039500, ORGLA08G0039600, ORGLA08G0039700, ORGLA08G0039800, ORGLA08G0039900, ORGLA08G0040100, ORGLA08G0040200, ORGLA08G0040300, ORGLA08G0040500, ORGLA08G0040700, ORGLA08G0040800, ORGLA08G0040900,
ORGLA08G0041000, ORGLA08G0041200, ORGLA08G0041300, ORGLA08G0041400, ORGLA08G0041500, ORGLA08G0041600, ORGLA08G0041900, ORGLA08G0042100, ORGLA08G0042300, ORGLA08G0042400, ORGLA08G0042500, ORGLA08G0042900, ORGLA08G0043000, ORGLA08G0043100, ORGLA08G0044500, ORGLA08G0044600, ORGLA08G0044900, ORGLA08G0045000, ORGLA08G0045200, ORGLA08G0045300, ORGLA08G0045600, ORGLA08G0045800, ORGLA08G0045900, ORGLA08G0046400, ORGLA08G0046500,
ORGLA08G0046600, ORGLA08G0046700, ORGLA08G0046800, ORGLA08G0047200, ORGLA08G0047700, ORGLA08G0048000, ORGLA08G0048100, ORGLA08G0048300, ORGLA08G0048700, ORGLA08G0048800, ORGLA08G0048900, ORGLA08G0049000, ORGLA08G0049100, ORGLA08G0049700, ORGLA08G0049900, ORGLA08G0050100, ORGLA08G0050300, ORGLA08G0050700, ORGLA08G0051100, ORGLA08G0051200, ORGLA08G0051800, ORGLA08G0051900, ORGLA08G0052300, ORGLA08G0052500, ORGLA08G0052700,
ORGLA08G0053100, ORGLA08G0053200, ORGLA08G0053300, ORGLA08G0053700, ORGLA08G0053900, ORGLA08G0054100, ORGLA08G0054300, ORGLA08G0054500, ORGLA08G0054600, ORGLA08G0054700, ORGLA08G0055000, ORGLA08G0055200, ORGLA08G0056000, ORGLA08G0056100, ORGLA08G0056700, ORGLA08G0056800, ORGLA08G0057000, ORGLA08G0057200, ORGLA08G0057300, ORGLA08G0057500, ORGLA08G0057700, ORGLA08G0057900, ORGLA08G0058200, ORGLA08G0058300, ORGLA08G0058400,
ORGLA08G0058600, ORGLA08G0058700, ORGLA08G0059000, ORGLA08G0059200, ORGLA08G0059400, ORGLA08G0059500, ORGLA08G0059600, ORGLA08G0059800, ORGLA08G0060000, ORGLA08G0060200, ORGLA08G0060600, ORGLA08G0060800, ORGLA08G0060900, ORGLA08G0061100, ORGLA08G0061200, ORGLA08G0061700, ORGLA08G0062000, ORGLA08G0062200, ORGLA08G0062900, ORGLA08G0063100, ORGLA08G0063300, ORGLA08G0063400, ORGLA08G0063700, ORGLA08G0063900, ORGLA08G0064000,
ORGLA08G0064100, ORGLA08G0064300, ORGLA08G0064400, ORGLA08G0064600, ORGLA08G0064700, ORGLA08G0064800, ORGLA08G0064900, ORGLA08G0065000, ORGLA08G0065200, ORGLA08G0065300, ORGLA08G0065400, ORGLA08G0065900, ORGLA08G0066200, ORGLA08G0066300, ORGLA08G0066500, ORGLA08G0066600, ORGLA08G0066700, ORGLA08G0066900, ORGLA08G0067100, ORGLA08G0067200, ORGLA08G0067400, ORGLA08G0067500, ORGLA08G0068500, ORGLA08G0068600, ORGLA08G0068900,
ORGLA08G0069000, ORGLA08G0069100, ORGLA08G0069500, ORGLA08G0069600, ORGLA08G0070200, ORGLA08G0070400, ORGLA08G0070500, ORGLA08G0070700, ORGLA08G0070900, ORGLA08G0071000, ORGLA08G0071200, ORGLA08G0071300, ORGLA08G0071400, ORGLA08G0071500, ORGLA08G0071600, ORGLA08G0071700, ORGLA08G0071800, ORGLA08G0071900, ORGLA08G0072300, ORGLA08G0072600, ORGLA08G0072700, ORGLA08G0072800, ORGLA08G0072900, ORGLA08G0073000, ORGLA08G0073100,
ORGLA08G0073500, ORGLA08G0073600, ORGLA08G0073700, ORGLA08G0073800, ORGLA08G0074000, ORGLA08G0074200, ORGLA08G0074300, ORGLA08G0074600, ORGLA08G0074700, ORGLA08G0075000, ORGLA08G0075100, ORGLA08G0075200, ORGLA08G0075500, ORGLA08G0075700, ORGLA08G0075900, ORGLA08G0076200, ORGLA08G0076300, ORGLA08G0076500, ORGLA08G0076600, ORGLA08G0076700, ORGLA08G0076900, ORGLA08G0077000, ORGLA08G0077400, ORGLA08G0077600, ORGLA08G0077700,
ORGLA08G0077800, ORGLA08G0077900, ORGLA08G0078000, ORGLA08G0078100, ORGLA08G0078400, ORGLA08G0078500, ORGLA08G0078900, ORGLA08G0079100, ORGLA08G0079500, ORGLA08G0079600, ORGLA08G0079700, ORGLA08G0079900, ORGLA08G0080100, ORGLA08G0080500, ORGLA08G0080700, ORGLA08G0080800, ORGLA08G0081200, ORGLA08G0081400, ORGLA08G0081500, ORGLA08G0081600, ORGLA08G0081700, ORGLA08G0081900, ORGLA08G0082100, ORGLA08G0082400, ORGLA08G0082800,
ORGLA08G0083600, ORGLA08G0083700, ORGLA08G0083800, ORGLA08G0084000, ORGLA08G0084200, ORGLA08G0084300, ORGLA08G0084700, ORGLA08G0085000, ORGLA08G0085300, ORGLA08G0085700, ORGLA08G0085800, ORGLA08G0086100, ORGLA08G0086300, ORGLA08G0086600, ORGLA08G0086700, ORGLA08G0087100, ORGLA08G0087500, ORGLA08G0087700, ORGLA08G0088000, ORGLA08G0088200, ORGLA08G0088300, ORGLA08G0089000, ORGLA08G0089200, ORGLA08G0089500, ORGLA08G0089600,
ORGLA08G0089800, ORGLA08G0089900, ORGLA08G0090000, ORGLA08G0090400, ORGLA08G0090500, ORGLA08G0090600, ORGLA08G0090800, ORGLA08G0090900, ORGLA08G0091200, ORGLA08G0091300, ORGLA08G0091400, ORGLA08G0091500, ORGLA08G0091600, ORGLA08G0091800, ORGLA08G0092100, ORGLA08G0092400, ORGLA08G0092500, ORGLA08G0092600, ORGLA08G0092900, ORGLA08G0093000, ORGLA08G0093100, ORGLA08G0093300, ORGLA08G0093400, ORGLA08G0093500, ORGLA08G0093600,
ORGLA08G0093700, ORGLA08G0093900, ORGLA08G0094000, ORGLA08G0094100, ORGLA08G0094200, ORGLA08G0094400, ORGLA08G0094500, ORGLA08G0094600, ORGLA08G0094700, ORGLA08G0094900, ORGLA08G0095200, ORGLA08G0095300, ORGLA08G0095500, ORGLA08G0095600, ORGLA08G0095700, ORGLA08G0096000, ORGLA08G0096300, ORGLA08G0096400, ORGLA08G0096500, ORGLA08G0096800, ORGLA08G0097200, ORGLA08G0097400, ORGLA08G0097700, ORGLA08G0097800, ORGLA08G0097900,
ORGLA08G0098200, ORGLA08G0098400, ORGLA08G0098500, ORGLA08G0098600, ORGLA08G0098700, ORGLA08G0099000, ORGLA08G0099400, ORGLA08G0099600, ORGLA08G0100200, ORGLA08G0100400, ORGLA08G0100700, ORGLA08G0100800, ORGLA08G0101300, ORGLA08G0101600, ORGLA08G0101700, ORGLA08G0101800, ORGLA08G0101900, ORGLA08G0102100, ORGLA08G0102300, ORGLA08G0102400, ORGLA08G0102500, ORGLA08G0102600, ORGLA08G0103000, ORGLA08G0103400, ORGLA08G0103800,
ORGLA08G0103900, ORGLA08G0104000, ORGLA08G0104100, ORGLA08G0104300, ORGLA08G0104700, ORGLA08G0105200, ORGLA08G0105500, ORGLA08G0105700, ORGLA08G0106100, ORGLA08G0106200, ORGLA08G0106600, ORGLA08G0107000, ORGLA08G0107400, ORGLA08G0107500, ORGLA08G0107600, ORGLA08G0107700, ORGLA08G0107800, ORGLA08G0107900, ORGLA08G0108000, ORGLA08G0108300, ORGLA08G0108400, ORGLA08G0108600, ORGLA08G0109000, ORGLA08G0109100, ORGLA08G0109300,
ORGLA08G0109400, ORGLA08G0109500, ORGLA08G0109600, ORGLA08G0109800, ORGLA08G0110000, ORGLA08G0110200, ORGLA08G0111500, ORGLA08G0111600, ORGLA08G0111700, ORGLA08G0111800, ORGLA08G0111900, ORGLA08G0112000, ORGLA08G0112100, ORGLA08G0112200, ORGLA08G0112300, ORGLA08G0112400, ORGLA08G0112500, ORGLA08G0113100, ORGLA08G0113500, ORGLA08G0113600, ORGLA08G0113700, ORGLA08G0114000, ORGLA08G0114500, ORGLA08G0114600, ORGLA08G0114800,
ORGLA08G0114900, ORGLA08G0115000, ORGLA08G0115100, ORGLA08G0115200, ORGLA08G0115500, ORGLA08G0115700, ORGLA08G0116200, ORGLA08G0116300, ORGLA08G0116400, ORGLA08G0116500, ORGLA08G0116600, ORGLA08G0116700, ORGLA08G0116800, ORGLA08G0116900, ORGLA08G0117000, ORGLA08G0117100, ORGLA08G0117200, ORGLA08G0117600, ORGLA08G0118000, ORGLA08G0118600, ORGLA08G0118800, ORGLA08G0118900, ORGLA08G0119200, ORGLA08G0119600, ORGLA08G0119700,
ORGLA08G0120100, ORGLA08G0120200, ORGLA08G0120400, ORGLA08G0120500, ORGLA08G0120800, ORGLA08G0120900, ORGLA08G0121100, ORGLA08G0121200, ORGLA08G0121300, ORGLA08G0121400, ORGLA08G0121600, ORGLA08G0122200, ORGLA08G0122300, ORGLA08G0122400, ORGLA08G0122500, ORGLA08G0122600, ORGLA08G0122700, ORGLA08G0123000, ORGLA08G0123200, ORGLA08G0123300, ORGLA08G0123400, ORGLA08G0123600, ORGLA08G0123700, ORGLA08G0123900, ORGLA08G0124400,
ORGLA08G0124600, ORGLA08G0124700, ORGLA08G0124900, ORGLA08G0125000, ORGLA08G0125300, ORGLA08G0125400, ORGLA08G0125500, ORGLA08G0125600, ORGLA08G0125700, ORGLA08G0125800, ORGLA08G0126000, ORGLA08G0126100, ORGLA08G0126200, ORGLA08G0126300, ORGLA08G0126500, ORGLA08G0126600, ORGLA08G0126700, ORGLA08G0126800, ORGLA08G0127100, ORGLA08G0127200, ORGLA08G0127300, ORGLA08G0127500, ORGLA08G0127600, ORGLA08G0127800, ORGLA08G0127900,
ORGLA08G0128400, ORGLA08G0128600, ORGLA08G0128700, ORGLA08G0128900, ORGLA08G0129300, ORGLA08G0129400, ORGLA08G0129500, ORGLA08G0129600, ORGLA08G0129700, ORGLA08G0129800, ORGLA08G0129900, ORGLA08G0130000, ORGLA08G0130100, ORGLA08G0130200, ORGLA08G0130500, ORGLA08G0130600, ORGLA08G0130700, ORGLA08G0130800, ORGLA08G0130900, ORGLA08G0131000, ORGLA08G0131100, ORGLA08G0131400, ORGLA08G0131800, ORGLA08G0131900, ORGLA08G0132000,
ORGLA08G0132300, ORGLA08G0132400, ORGLA08G0132700, ORGLA08G0133000, ORGLA08G0133100, ORGLA08G0133200, ORGLA08G0133400, ORGLA08G0133500, ORGLA08G0133600, ORGLA08G0133700, ORGLA08G0133800, ORGLA08G0133900, ORGLA08G0134100, ORGLA08G0134300, ORGLA08G0134400, ORGLA08G0134500, ORGLA08G0134600, ORGLA08G0134700, ORGLA08G0134900, ORGLA08G0135000, ORGLA08G0135200, ORGLA08G0135300, ORGLA08G0135500, ORGLA08G0135800, ORGLA08G0135900,
ORGLA08G0136200, ORGLA08G0136300, ORGLA08G0136500, ORGLA08G0136600, ORGLA08G0136700, ORGLA08G0136800, ORGLA08G0137200, ORGLA08G0137300, ORGLA08G0137400, ORGLA08G0137500, ORGLA08G0137600, ORGLA08G0138000, ORGLA08G0138100, ORGLA08G0138400, ORGLA08G0138500, ORGLA08G0138700, ORGLA08G0138900, ORGLA08G0139000, ORGLA08G0139200, ORGLA08G0139500, ORGLA08G0139700, ORGLA08G0139800, ORGLA08G0140000, ORGLA08G0140100, ORGLA08G0140200,
ORGLA08G0140300, ORGLA08G0140400, ORGLA08G0140500, ORGLA08G0140700, ORGLA08G0140800, ORGLA08G0141000, ORGLA08G0141100, ORGLA08G0141200, ORGLA08G0141300, ORGLA08G0141400, ORGLA08G0141500, ORGLA08G0141600, ORGLA08G0141800, ORGLA08G0141900, ORGLA08G0142100, ORGLA08G0142200, ORGLA08G0142400, ORGLA08G0142500, ORGLA08G0142600, ORGLA08G0142700, ORGLA08G0142800, ORGLA08G0142900, ORGLA08G0143200, ORGLA08G0143300, ORGLA08G0143500,
ORGLA08G0143700, ORGLA08G0143900, ORGLA08G0144100, ORGLA08G0144300, ORGLA08G0144500, ORGLA08G0144600, ORGLA08G0144700, ORGLA08G0144800, ORGLA08G0144900, ORGLA08G0145000, ORGLA08G0145400, ORGLA08G0145700, ORGLA08G0145800, ORGLA08G0145900, ORGLA08G0146000, ORGLA08G0146200, ORGLA08G0146300, ORGLA08G0146700, ORGLA08G0146800, ORGLA08G0146900, ORGLA08G0147100, ORGLA08G0147300, ORGLA08G0147500, ORGLA08G0147700, ORGLA08G0147900,
ORGLA08G0148200, ORGLA08G0148300, ORGLA08G0148400, ORGLA08G0148500, ORGLA08G0148600, ORGLA08G0148900, ORGLA08G0149300, ORGLA08G0149600, ORGLA08G0149700, ORGLA08G0150000, ORGLA08G0150100, ORGLA08G0150200, ORGLA08G0150300, ORGLA08G0150400, ORGLA08G0150500, ORGLA08G0150800, ORGLA08G0150900, ORGLA08G0151000, ORGLA08G0151100, ORGLA08G0151200, ORGLA08G0151300, ORGLA08G0151400, ORGLA08G0152200, ORGLA08G0152500, ORGLA08G0152700,
ORGLA08G0152900, ORGLA08G0153200, ORGLA08G0153300, ORGLA08G0153600, ORGLA08G0153700, ORGLA08G0153800, ORGLA08G0154100, ORGLA08G0154600, ORGLA08G0154700, ORGLA08G0154800, ORGLA08G0154900, ORGLA08G0155100, ORGLA08G0155500, ORGLA08G0155600, ORGLA08G0155800, ORGLA08G0155900, ORGLA08G0156000, ORGLA08G0156100, ORGLA08G0156600, ORGLA08G0156800, ORGLA08G0157000, ORGLA08G0157100, ORGLA08G0157300, ORGLA08G0157400, ORGLA08G0157500,
ORGLA08G0157600, ORGLA08G0157700, ORGLA08G0157800, ORGLA08G0157900, ORGLA08G0158100, ORGLA08G0158200, ORGLA08G0158300, ORGLA08G0158400, ORGLA08G0158500, ORGLA08G0158600, ORGLA08G0158700, ORGLA08G0159200, ORGLA08G0159300, ORGLA08G0159500, ORGLA08G0159800, ORGLA08G0159900, ORGLA08G0160000, ORGLA08G0160100, ORGLA08G0160300, ORGLA08G0160400, ORGLA08G0160500, ORGLA08G0160600, ORGLA08G0160900, ORGLA08G0161200, ORGLA08G0161400

Regulon: ORGLA01G0069400 targets
